# Carbapenem biosynthesis - Fusarium venenatum
KEGG pathway fvn00332
Organism: Fusarium venenatum (Eukaryotes > Fungi > Ascomycetes > Sordariomycetes)
The steps and any description are KEGG's general ones. This genome's genes are matched to them by orthology.
Class: Metabolism > Biosynthesis of other secondary metabolites

[Reactions]
* L-Glutamate => L-Glutamyl 5-phosphate. ATP + L-Glutamate <=> ADP + L-Glutamyl 5-phosphate (R00239, EC 2.7.2.11). Catalysed by glutamate 5-kinase: FVRRES_11716.
* L-Glutamyl 5-phosphate => L-Glutamate 5-semialdehyde. L-Glutamate 5-semialdehyde + Orthophosphate + NADP+ <=> L-Glutamyl 5-phosphate + NADPH + H+ (R03313, EC 1.2.1.41). Catalysed by glutamate-5-semialdehyde dehydrogenase: FVRRES_03546.
